Nucleotide excision repair - Leptotrichia buccalis
KEGG pathway lba03420
Organism: Leptotrichia buccalis (Prokaryotes > Bacteria > Fusobacteriota > Leptotrichia)
Genes are placed on KEGG's reference pathway by orthology. The organism may not use every step.
Class: Genetic Information Processing > Replication and repair

Nucleotide excision repair (NER) is a mechanism to recognize and repair bulky DNA damage caused by compounds, environmental carcinogens, and exposure to UV-light. In humans hereditary defects in the NER pathway are linked to at least three diseases: xeroderma pigmentosum (XP), Cockayne syndrome (CS), and trichothiodystrophy (TTD). The repair of damaged DNA involves at least 30 polypeptides within two different sub-pathways of NER known as transcription-coupled repair (TCR-NER) and global genome repair (GGR-NER). TCR refers to the expedited repair of lesions located in the actively transcribed strand of genes by RNA polymerase II (RNAP II). In GGR-NER the first step of damage recognition involves XPC-hHR23B complex together with XPE complex (in prokaryotes, uvrAB complex). The following steps of GGR-NER and TCR-NER are similar.

[Genes]
Lebu_2271: transcription-repair coupling factor [K03723; EC 5.6.2.4]
Lebu_0611: excinuclease ABC, A subunit [K03701]
Lebu_1542: excinuclease ABC, B subunit [K03702]
Lebu_0604: excinuclease ABC, C subunit [K03703]
Lebu_1390: UvrD/REP helicase [K03657; EC 5.6.2.4]
Lebu_1168: DNA ligase, NAD-dependent [K01972; EC 6.5.1.2]

[Related pathways]
RNA polymerase
